# Novobiocin biosynthesis - Brevibacillus gelatini
KEGG pathway bgel00401
Organism: Brevibacillus gelatini (Prokaryotes > Bacteria > Bacilli > Brevibacillus)
The steps and any description are KEGG's general ones. This genome's genes are matched to them by orthology.
Only part of this genome's gene assignments is listed here.
Class: Metabolism > Biosynthesis of other secondary metabolites

Reactions:
  L-Tyrosine <=> 3-(4-Hydroxyphenyl)pyruvate. L-Tyrosine + 2-Oxoglutarate <=> 3-(4-Hydroxyphenyl)pyruvate + L-Glutamate (R00734, EC 2.6.1.9). Catalysed by histidinol-phosphate aminotransferase: hisC (AAFJ72_10145).
